Organism: Chloroflexus aggregans DSM 9485. Proteins placed by automatic annotation (unreviewed entries).

Sub-pathway: IMP from 5-formamido-1-(5-phospho-D-ribosyl)imidazole-4-carboxamide
Step 1 of 1: IMP cyclohydrolase (EC 3.5.4.10); phosphoribosylaminoimidazolecarboxamide formyltransferase (EC 2.1.2.3). Genes: purH (Cagg_2677, B8G4R9)
  IMP + H2O = 5-formamido-1-(5-phospho-D-ribosyl)imidazole-4-carboxamide [RHEA:18445]
  (6R)-10-formyltetrahydrofolate + 5-amino-1-(5-phospho-beta-D-ribosyl)imidazole-4-carboxamide = 5-formamido-1-(5-phospho-D-ribosyl)imidazole-4-carboxamide + (6S)-5,6,7,8-tetrahydrofolate [RHEA:22192]

Sub-pathway: N(1)-(5-phospho-D-ribosyl)glycinamide from 5-phospho-alpha-D-ribose 1-diphosphate
Step 1 of 2: amidophosphoribosyltransferase (EC 2.4.2.14). Genes: purF (Cagg_1766, B8GAS7)
  5-phospho-beta-D-ribosylamine + L-glutamate + diphosphate = 5-phospho-alpha-D-ribose 1-diphosphate + L-glutamine + H2O [RHEA:14905]
Step 2 of 2: phosphoribosylamine--glycine ligase (EC 6.3.4.13). Genes: purD (Cagg_3379, B8G8U8)
  5-phospho-beta-D-ribosylamine + glycine + ATP = N(1)-(5-phospho-beta-D-ribosyl)glycinamide + ADP + phosphate + H(+) [RHEA:17453]

Sub-pathway: N(2)-formyl-N(1)-(5-phospho-D-ribosyl)glycinamide from N(1)-(5-phospho-D-ribosyl)glycinamide (10-formyl THF route)
Step 1 of 1: phosphoribosylglycinamide formyltransferase 1 (EC 2.1.2.2). Genes: purN (Cagg_3378, B8G8U7)
  N(1)-(5-phospho-beta-D-ribosyl)glycinamide + (6R)-10-formyltetrahydrofolate = N(2)-formyl-N(1)-(5-phospho-beta-D-ribosyl)glycinamide + (6S)-5,6,7,8-tetrahydrofolate + H(+) [RHEA:15053]

Sub-pathway: 5-amino-1-(5-phospho-D-ribosyl)imidazole from N(2)-formyl-N(1)-(5-phospho-D-ribosyl)glycinamide
Step 1 of 2: phosphoribosylformylglycinamidine synthase (EC 6.3.5.3). Genes: purL (Cagg_0213, B8GCW1)
  N(2)-formyl-N(1)-(5-phospho-beta-D-ribosyl)glycinamide + L-glutamine + ATP + H2O = 2-formamido-N(1)-(5-O-phospho-beta-D-ribosyl)acetamidine + L-glutamate + ADP + phosphate + H(+) [RHEA:17129]
Step 1 of 2: phosphoribosylformylglycinamidine synthase (EC 6.3.5.3); glutaminase (EC 3.5.1.2). Genes: purQ (Cagg_2863, B8G5Z2)
  N(2)-formyl-N(1)-(5-phospho-beta-D-ribosyl)glycinamide + L-glutamine + ATP + H2O = 2-formamido-N(1)-(5-O-phospho-beta-D-ribosyl)acetamidine + L-glutamate + ADP + phosphate + H(+) [RHEA:17129]
  L-glutamine + H2O = L-glutamate + NH4(+) [RHEA:15889]
Step 2 of 2: phosphoribosylformylglycinamidine cyclo-ligase (EC 6.3.3.1). Genes: purM (Cagg_2184, B8GCM3)
  2-formamido-N(1)-(5-O-phospho-beta-D-ribosyl)acetamidine + ATP = 5-amino-1-(5-phospho-beta-D-ribosyl)imidazole + ADP + phosphate + H(+) [RHEA:23032]

Sub-pathway: 5-amino-1-(5-phospho-D-ribosyl)imidazole-4-carboxylate from 5-amino-1-(5-phospho-D-ribosyl)imidazole (N5-CAIR route)
Step 1 of 2: 5-(carboxyamino)imidazole ribonucleotide synthase (EC 6.3.4.18). Genes: purK (Cagg_3077, B8G6X6)
  5-amino-1-(5-phospho-beta-D-ribosyl)imidazole + hydrogencarbonate + ATP = 5-carboxyamino-1-(5-phospho-D-ribosyl)imidazole + ADP + phosphate + 2 H(+) [RHEA:19317]
Step 2 of 2: 5-(carboxyamino)imidazole ribonucleotide mutase (EC 5.4.99.18). Genes: purE (Cagg_3078, B8G6X7)
  5-carboxyamino-1-(5-phospho-D-ribosyl)imidazole + H(+) = 5-amino-1-(5-phospho-D-ribosyl)imidazole-4-carboxylate [RHEA:13193]

Sub-pathway: 5-amino-1-(5-phospho-D-ribosyl)imidazole-4-carboxamide from 5-amino-1-(5-phospho-D-ribosyl)imidazole-4-carboxylate
Step 2 of 2: adenylosuccinate lyase (EC 4.3.2.2). Genes: Cagg_1673 (B8GA59)
  (2S)-2-[5-amino-1-(5-phospho-beta-D-ribosyl)imidazole-4-carboxamido]succinate = 5-amino-1-(5-phospho-beta-D-ribosyl)imidazole-4-carboxamide + fumarate [RHEA:23920]
  N(6)-(1,2-dicarboxyethyl)-AMP = fumarate + AMP [RHEA:16853]

Not placed at a step:
Other members. Genes: Cagg_0061 (B8GC40)

Pathway: IMP biosynthesis via de novo pathway (purine metabolism) in Chloroflexus aggregans DSM 9485.
